Novobiocin biosynthesis - Candidatus Electrothrix communis
KEGG pathway ecom00401
Organism: Candidatus Electrothrix communis (Prokaryotes > Bacteria > Thermodesulfobacteriota > Electrothrix)
The steps and any description are KEGG's general ones. This genome's genes are matched to them by orthology.
Class: Metabolism > Biosynthesis of other secondary metabolites

[Reactions]
* L-Tyrosine <=> 3-(4-Hydroxyphenyl)pyruvate. L-Tyrosine + 2-Oxoglutarate <=> 3-(4-Hydroxyphenyl)pyruvate + L-Glutamate (R00734, EC 2.6.1.1, 2.6.1.9). Catalysed by aspartate aminotransferase: QTN59_19175; histidinol-phosphate aminotransferase: hisC (QTN59_17140); aspartate aminotransferase: QTN59_10365.
